MapMan bin: Protein biosynthesis > ribosome biogenesis > large ribosomal subunit (LSU) > LSU proteome > component eL6
Species: Beta vulgaris subsp. vulgaris
Database: MapMan bin assignment (MapMan store resource 534)
Identifier: 17.1.2.1.7
Parent bin: Protein biosynthesis > ribosome biogenesis > large ribosomal subunit (LSU) > LSU proteome

Genes assigned to this bin (3):
- bv3_060660_yxai
- bv6_146010_aekg
- bv_022150_rwpf
